L-proline degradation into L-glutamate in Micavibrio aeruginosavorus ARL-13

Class: Amino-acid degradation. Proteins placed by automatic annotation (unreviewed entries).

Sub-pathway: L-glutamate from L-proline
Step 2 of 2: L-glutamate gamma-semialdehyde dehydrogenase (EC 1.2.1.88). Genes: putA (MICA_209, G2KP47)
  L-glutamate 5-semialdehyde + NAD(+) + H2O = L-glutamate + NADH + 2 H(+) [RHEA:30235]
